A KEGG organism pathway
Organism: Microbacterium protaetiae (Prokaryotes > Bacteria > Actinomycetota > Microbacterium)
The steps and any description are KEGG's general ones. This genome's genes are matched to them by orthology.

Reaction sequence 1:
1) beta-D-Glucose 6-phosphate => D-Glucono-1,5-lactone 6-phosphate. beta-D-Glucose 6-phosphate + NADP+ <=> D-Glucono-1,5-lactone 6-phosphate + NADPH + H+ (R02736, EC 1.1.1.363, 1.1.1.49). Catalysed by glucose-6-phosphate 1-dehydrogenase: ET475_04865, ET475_17240. Alternatively: beta-D-Glucose 6-phosphate + NAD+ <=> D-Glucono-1,5-lactone 6-phosphate + NADH + H+ (R10907, EC 1.1.1.363). Catalysed by glucose-6-phosphate 1-dehydrogenase: ET475_04865, ET475_17240.
2) D-Glucono-1,5-lactone 6-phosphate => 6-Phospho-D-gluconate. D-Glucono-1,5-lactone 6-phosphate + H2O <=> 6-Phospho-D-gluconate (R02035, EC 3.1.1.31). Catalysed by 6-phosphogluconolactonase: pgl (ET475_17250).
3) 6-Phospho-D-gluconate => D-Ribulose 5-phosphate. 6-Phospho-D-gluconate + NADP+ <=> D-Ribulose 5-phosphate + CO2 + NADPH + H+ (R01528, EC 1.1.1.44). Catalysed by 6-phosphogluconate dehydrogenase: gnd (ET475_01590), gndA (ET475_13410). Alternatively: 6-Phospho-D-gluconate + NAD+ <=> D-Ribulose 5-phosphate + CO2 + NADH + H+ (R10221, EC 1.1.1.343). Catalysed by 6-phosphogluconate dehydrogenase: gnd, gndA.
4) D-Ribulose 5-phosphate <=> D-Xylulose 5-phosphate (R01529, EC 5.1.3.1). Catalysed by ribulose-phosphate 3-epimerase: rpe (ET475_15420).
5) From the product of step 3: D-Ribulose 5-phosphate <=> D-Ribose 5-phosphate. D-Ribose 5-phosphate <=> D-Ribulose 5-phosphate (R01056, EC 5.3.1.6). Catalysed by ribose 5-phosphate isomerase B: ET475_09050, ET475_16785.
6) D-Ribose 5-phosphate + D-Xylulose 5-phosphate <=> Sedoheptulose 7-phosphate + D-Glyceraldehyde 3-phosphate. Sedoheptulose 7-phosphate + D-Glyceraldehyde 3-phosphate <=> D-Ribose 5-phosphate + D-Xylulose 5-phosphate (R01641, EC 2.2.1.1). Catalysed by transketolase: ET475_06350, ET475_06355, ET475_17225.
7) Sedoheptulose 7-phosphate + D-Glyceraldehyde 3-phosphate <=> D-Erythrose 4-phosphate + D-Fructose 6-phosphate (R08575, EC 2.2.1.2). Catalysed by transaldolase: tal (ET475_17230).
8) D-Erythrose 4-phosphate + D-Xylulose 5-phosphate <=> D-Fructose 6-phosphate + D-Glyceraldehyde 3-phosphate. D-Fructose 6-phosphate + D-Glyceraldehyde 3-phosphate <=> D-Erythrose 4-phosphate + D-Xylulose 5-phosphate (R01067, EC 2.2.1.1). Catalysed by transketolase: ET475_06350, ET475_06355, ET475_17225.
9) D-Fructose 6-phosphate <=> alpha-D-Glucose 6-phosphate. alpha-D-Glucose 6-phosphate <=> D-Fructose 6-phosphate (R13199, EC 5.3.1.9). Catalysed by glucose-6-phosphate isomerase: ET475_10420, ET475_17235.
10) alpha-D-Glucose 6-phosphate <=> beta-D-Glucose 6-phosphate (R02739, EC 5.3.1.9). Catalysed by glucose-6-phosphate isomerase: ET475_10420, ET475_17235.

Reaction sequence 2 (genes listed for only part of it):
1) D-Ribulose 5-phosphate + Formaldehyde <=> D-arabino-Hex-3-ulose 6-phosphate. Reaction R05338. No gene is listed for this step.
2) D-arabino-Hex-3-ulose 6-phosphate <=> D-Fructose 6-phosphate. Reaction R05339. No gene is listed for this step.
3) D-Fructose 6-phosphate => D-Fructose 1,6-bisphosphate. ATP + D-Fructose 6-phosphate <=> ADP + D-Fructose 1,6-bisphosphate (R00756, EC 2.7.1.11). Catalysed by 6-phosphofructokinase 2: ET475_12935; ATP-dependent phosphofructokinase / diphosphate-dependent phosphofructokinase: ET475_12720.
4) D-Fructose 1,6-bisphosphate <=> D-Glyceraldehyde 3-phosphate. D-Fructose 1,6-bisphosphate <=> Glycerone phosphate + D-Glyceraldehyde 3-phosphate (R01068, EC 4.1.2.13). Catalysed by fructose-bisphosphate aldolase, class II: fbaA (ET475_13780).

Further reactions:
* 2-Dehydro-3-deoxy-6-phospho-D-gluconate <=> D-Glyceraldehyde 3-phosphate + Pyruvate (R05605, EC 4.1.2.14). Catalysed by 2-dehydro-3-deoxyphosphogluconate aldolase / (4S)-4-hydroxy-2-oxoglutarate aldolase: ET475_02710.
* D-Ribose 5-phosphate <=> 5-Phospho-alpha-D-ribose 1-diphosphate. ATP + D-Ribose 5-phosphate <=> AMP + 5-Phospho-alpha-D-ribose 1-diphosphate (R01049, EC 2.7.6.1). Catalysed by ribose-phosphate pyrophosphokinase: ET475_13370.
* 2-Dehydro-3-deoxy-D-gluconate => 2-Dehydro-3-deoxy-6-phospho-D-gluconate. ATP + 2-Dehydro-3-deoxy-D-gluconate <=> ADP + 2-Dehydro-3-deoxy-6-phospho-D-gluconate (R01541, EC 2.7.1.45). Catalysed by 2-dehydro-3-deoxygluconokinase: ET475_09845.
* D-Fructose 6-phosphate <=> D-Fructose 1,6-bisphosphate. Diphosphate + D-Fructose 6-phosphate <=> Orthophosphate + D-Fructose 1,6-bisphosphate (R00764, EC 2.7.1.90). Catalysed by ATP-dependent phosphofructokinase / diphosphate-dependent phosphofructokinase: ET475_12720.
* D-Fructose 1,6-bisphosphate => D-Fructose 6-phosphate. D-Fructose 1,6-bisphosphate + H2O <=> D-Fructose 6-phosphate + Orthophosphate (R00762, EC 3.1.3.11). Catalysed by fructose-1,6-bisphosphatase II: glpX (ET475_13785).
* alpha-D-Glucose 6-phosphate <=> beta-D-Fructose 6-phosphate (R02740, EC 5.3.1.9). Catalysed by glucose-6-phosphate isomerase: ET475_10420, ET475_17235.
* D-Gluconic acid => 6-Phospho-D-gluconate. ATP + D-Gluconic acid <=> ADP + 6-Phospho-D-gluconate (R01737, EC 2.7.1.12). Catalysed by gluconokinase: ET475_06885, ET475_07760.
* D-Ribose <=> D-Ribose 5-phosphate. ATP + D-Ribose <=> ADP + D-Ribose 5-phosphate (R01051, EC 2.7.1.15). Catalysed by ribokinase: ET475_09065.
* alpha-D-Ribose 1-phosphate <=> D-Ribose 5-phosphate (R01057, EC 5.4.2.2). Catalysed by phosphoglucomutase: ET475_09855.
* 2-Deoxy-D-ribose 5-phosphate <=> D-Glyceraldehyde 3-phosphate. 2-Deoxy-D-ribose 5-phosphate <=> D-Glyceraldehyde 3-phosphate + Acetaldehyde (R01066, EC 4.1.2.4). Catalysed by deoxyribose-phosphate aldolase: deoC (ET475_12685).
* Deoxyribose <=> 2-Deoxy-D-ribose 5-phosphate. 2-Deoxy-D-ribose 5-phosphate + ADP <=> Deoxyribose + ATP (R02750, EC 2.7.1.15). Catalysed by ribokinase: ET475_09065.

Compounds on the reference map, across all species:
Pyruvate; D-Glucose; D-Fructose 6-phosphate; D-Ribose 5-phosphate; D-Glyceraldehyde 3-phosphate; 5-Phospho-alpha-D-ribose 1-diphosphate; D-Ribose; 3-Phospho-D-glycerate; D-Glucono-1,5-lactone; D-Ribulose 5-phosphate; 2-Dehydro-3-deoxy-D-gluconate; beta-D-Glucose; D-Xylulose 5-phosphate; D-Gluconic acid; D-Glycerate; D-Erythrose 4-phosphate; 6-Phospho-D-gluconate; D-Fructose 1,6-bisphosphate; D-Glyceraldehyde; alpha-D-Ribose 1-phosphate; 2-Phospho-D-glycerate; alpha-D-Glucose 6-phosphate; 2-Deoxy-D-ribose 1-phosphate; 2-Deoxy-D-ribose 5-phosphate; D-Ribose 1,5-bisphosphate; beta-D-Glucose 6-phosphate; D-Ribulose 1,5-bisphosphate; 6-Phospho-2-dehydro-D-gluconate; D-Glucono-1,5-lactone 6-phosphate; Deoxyribose; Sedoheptulose; 2-Amino-2-deoxy-D-gluconate; 2-Dehydro-3-deoxy-6-phospho-D-gluconate; Sedoheptulose 7-phosphate; D-arabino-Hex-3-ulose 6-phosphate; 2-Keto-D-gluconic acid; D-Glucosaminate-6-phosphate

This pathway is Pentose phosphate pathway - Microbacterium protaetiae.
KEGG pathway mprt00030
Class: Metabolism > Carbohydrate metabolism

The pentose phosphate pathway is a process of glucose turnover that produces NADPH as reducing equivalents and pentoses as essential parts of nucleotides. There are two different phases in the pathway. One is irreversible oxidative phase in which glucose-6P is converted to ribulose-5P by oxidative decarboxylation, and NADPH is generated. The other is reversible non-oxidative phase in which phosphorylated sugars are interconverted to generate xylulose-5P, ribulose-5P, and ribose-5P. Phosphoribosyl pyrophosphate (PRPP) formed from ribose-5P is an activated compound used in the biosynthesis of histidine and purine/pyrimidine nucleotides. This pathway map also shows the Entner-Doudoroff pathway where 6-P-gluconate is dehydrated and then cleaved into pyruvate and glyceraldehyde-3P.

Modules complete in this genome:
* Glucuronate degradation, glucuronate => pyruvate + glyceraldehyde-3P (M00061)
* Pentose phosphate pathway (Pentose phosphate cycle) (M00004)
* PRPP biosynthesis, ribose-5P => PRPP (M00005)
* Pentose phosphate pathway, oxidative phase, glucose-6P => ribulose-5P (M00006)
* Pentose phosphate pathway, non-oxidative phase, fructose-6P => ribose-5P (M00007)

Related pathways:
* Glycolysis / Gluconeogenesis; Pentose and glucuronate interconversions; Galactose metabolism; Purine metabolism; Pyrimidine metabolism; Histidine metabolism; Glyoxylate and dicarboxylate metabolism; Vitamin B6 metabolism
